steviol biosynthesis

Organism: Oryza barthii
Source: ObarthiiCyc enzyme list, placed on PMN pathways by enzyme name (computationally predicted pathway/genome database)

Identifier: PWY-7070
Pathway class: Diterpenoid Biosynthesis
Linked pathways: steviol -> steviol glucoside biosynthesis (rebaudioside A biosynthesis); ent-kaur-16-en-19-oate -> GA12 biosynthesis
Expected taxonomic range: Spermatophyta
Expected taxonomic range: Spermatophyta
References: PMID 19000919, 19131254, 18329674, 8806729, 14561506, 17397883

Summary (from the reference record of this pathway):
The diterpenoid steviol is the aglycone precursor of the sweet principles in Stevia rebaudiana representing the entry compound to the steviol glucoside biosynthesis. Steviol has been reported to show promise as cancer preventive agent in various in vitro anticancer tests [PMID 19131254], offer therapeuthic benefits through anti-inflammatory and immunomodulatory actions [PMID 19000919] and is involved in the regulation of plant growth processes [PMID 18329674] but is generally considered less efficient than the corresponding glucosides (see steviol glucoside biosynthesis (rebaudioside A biosynthesis)). The steviol biosynthesis shares at least four steps with the biosynthesis of the diterpenoid plant hormone gibberellin A12 (see GA12 biosynthesis). Therefore, the C-13 hydroxylation of ent-kaur-16-en-19-oate is not only the first committed step towards the formation of the various steviol glucosides by a number of glucosyltransferases but also an important divergence point away from the gibberellin biosynthesis. There has been some controversy with regard to the characterization of the ent-kaurenoic acid 13-hydroxylase. The enzyme was reported to have been purified to homogeneity from the stroma of Stevia rebaudiana and shown to catalyze the formation of steviol from ent-kaurenoic acid [PMID 8806729]. However, other authors, e.g. [PMID 14561506] [PMID 17397883] have argued that the nature of the reported enzyme is inconsistent with other oxidases in the pathway with regard to cell localization and that the reported N-terminal sequence used in other laboratories failed in cloning the gene or gene fragments. Instead a patent was filed from the above mentioned authors (Brandle, J., Richman, A.) that reported various genes with kaurenoic acid 13-hydroxylase activity. More research is needed to clarify the question whether or not one and/or the other of the reported genes and enzymes represent the kaurenoic acid 13-hydroxylase in question.

Reactions in order:
1. H+ + ent-kaurene + dioxygen + NADPH => H2O + NADP+ + ent-kaurenol (EC 1.14.13.78; 1.14.13.78-RXN)
   enzyme: ent-kaur-16-ene oxidase, encoded by OBART06G18930, OBART06G18950, OBART06G18970, OBART06G18990, OBART06G19000
2. ent-kaurenol + NADPH + H+ + dioxygen => ent-kaurenal + NADP+ + 2 H2O (EC 1.14.13.78; RXN-5242)
   enzyme: ent-kaurenol 19-dehydrogenase, encoded by OBART06G18930, OBART06G18950, OBART06G18970, OBART06G18990, OBART06G19000
3. ent-kaurenal + NADPH + dioxygen => ent-kaur-16-en-19-oate + NADP+ + H2O (EC 1.14.13.78; RXN-7580)
   enzyme: ent-kaurenal 19-hydroxylase, encoded by OBART06G18930, OBART06G18950, OBART06G18970, OBART06G18990, OBART06G19000
4. ent-kaur-16-en-19-oate + a reduced [NADPH-hemoprotein reductase] + dioxygen => steviol + an oxidized [NADPH-hemoprotein reductase] + H2O (EC 1.14.14.M48; RXN-13510)
   no enzyme is linked to this step in the database

Genes (5): OBART06G18930, OBART06G18950, OBART06G18970, OBART06G18990, OBART06G19000
